# ABC transporters - Shewanella alkalitolerans
KEGG pathway shns02010
Organism: Shewanella alkalitolerans (Prokaryotes > Bacteria > other Gammaproteobacteria > Shewanella)
Genes are placed on KEGG's reference pathway by orthology. The organism may not use every step.
Class: Environmental Information Processing > Membrane transport

## Interactions and regulation (reference wiring, genes placed by orthology)
- Key: -> activation, -| inhibition, => induced expression, =| repressed expression, --- binding, -+- dissociation, ..> indirect effect, -/- lost interaction, ... state change.
- Orthophosphate is linked to the complex of pstB + pstA + K0J45_08605 [pstC] + K0J45_14110 [pstS] (relation type not given)
- Tungstate is linked to the complex of K0J45_18890 [tupC] + K0J45_18885 [tupB] + K0J45_18880 [tupA] (relation type not given)
- Orthophosphoric monoester is linked to the complex of K0J45_11970 [phnC] + K0J45_11965 [phnE] + K0J45_11975 [phnD] (relation type not given)
- Sodium cation is linked to the complex of K0J45_19370 [natA] + K0J45_19375 [natB] (relation type not given)
- Fe3+ is linked to the complex of K0J45_04395 [afuC] + K0J45_04390 [afuB] + K0J45_04385 [afuA] (relation type not given)
- Molybdate is linked to the complex of K0J45_00470 [modC] + modB + modA/K0J45_13815 [modA] (relation type not given)
- Lipoprotein is linked to the complex of lolD + lolE/K0J45_08290 [lolC_E_F] (relation type not given)
- Putrescine is linked to the complex of K0J45_04945 [potI] + potA + K0J45_04930 [potF] + K0J45_04940 [potH] (relation type not given)
- L-Arginine/L-Lysine/L-Histidine is linked to the complex of K0J45_16255 [artP] + K0J45_16250 [artQ] + K0J45_16245 [artR] (relation type not given)
- Lipopolysaccharide is linked to the complex of lptB + lptG + lptF (relation type not given)
- Heme is linked to the complex of ccmA + ccmB + K0J45_00980 [ccmC] (relation type not given)
- L-Valine/L-Leucine/L-Isoleucine is linked to the complex of K0J45_13400 [livF] + K0J45_13425 [livG] + K0J45_13410 [livM] + K0J45_13415 [livH] + K0J45_13405 [livK] (relation type not given)
- Phospholipid is linked to the complex of K0J45_16920 [mlaF] + mlaE + K0J45_16905 [mlaC] + mlaD + K0J45_16900 [mlaB] (relation type not given)
- Vitamin B12 is linked to K0J45_03675 [btuF] (relation type not given)
- AI-2/D-Ribose/D-Xylose is linked to K0J45_15670 [rbsB] (relation type not given)

## Genes
- K0J45_18880: substrate-binding domain-containing protein [K05772]
- K0J45_18885: ABC transporter permease [K05773]
- K0J45_18890: energy-coupling factor ABC transporter ATP-binding protein [K06857; EC 7.3.2.6]
- modA (K0J45_00460): molybdate ABC transporter substrate-binding protein [K02020]
- K0J45_13815: molybdate ABC transporter substrate-binding protein [K02020]
- modB (K0J45_00465): molybdate ABC transporter permease subunit [K02018]
- K0J45_00470: ABC transporter ATP-binding protein [K02017; EC 7.3.2.5]
- K0J45_04385: Fe(3+) ABC transporter substrate-binding protein [K02012]
- K0J45_04390: iron ABC transporter permease [K02011]
- K0J45_04395: ABC transporter ATP-binding protein [K02010; EC 7.2.2.7]
- K0J45_04930: polyamine ABC transporter substrate-binding protein [K11073]
- K0J45_04945: ABC transporter permease subunit [K11074]
- K0J45_04940: ABC transporter permease subunit [K11075]
- potA (K0J45_04935): polyamine ABC transporter ATP-binding protein [K11076; EC 7.6.2.16]
- K0J45_16905: ABC transporter substrate-binding protein [K07323]
- mlaD (K0J45_16910): outer membrane lipid asymmetry maintenance protein MlaD [K02067]
- mlaE (K0J45_16915): lipid asymmetry maintenance ABC transporter permease subunit MlaE [K02066]
- K0J45_16900: STAS domain-containing protein [K07122]
- K0J45_16920: ATP-binding cassette domain-containing protein [K02065]
- K0J45_15670: substrate-binding domain-containing protein [K10439]
- K0J45_14110: phosphate ABC transporter substrate-binding protein PstS family protein [K02040]
- K0J45_08605: ABC transporter permease subunit [K02037]
- pstA (K0J45_08610): phosphate ABC transporter permease PstA [K02038]
- pstB (K0J45_08615): phosphate ABC transporter ATP-binding protein PstB [K02036; EC 7.3.2.1]
- K0J45_11975: putative selenate ABC transporter substrate-binding protein [K02044]
- K0J45_11965: ABC transporter permease [K02042]
- K0J45_11970: ATP-binding cassette domain-containing protein [K02041; EC 7.3.2.2]
- K0J45_16255: basic amino acid ABC transporter substrate-binding protein [K23059]
- K0J45_16250: amino acid ABC transporter permease [K17077]
- K0J45_16245: amino acid ABC transporter ATP-binding protein [K23060; EC 7.4.2.1]
- K0J45_13405: ABC transporter substrate-binding protein [K01999]
- K0J45_13415: branched-chain amino acid ABC transporter permease [K01997]
- K0J45_13410: branched-chain amino acid ABC transporter permease [K01998]
- K0J45_13425: ABC transporter ATP-binding protein [K01995]
- K0J45_13400: ABC transporter ATP-binding protein [K01996]
- K0J45_12845: ABC transporter substrate-binding protein [K19226]
- K0J45_12850: ABC transporter permease subunit [K19227]
- K0J45_12855: ABC transporter permease subunit [K19228]
- K0J45_12860: ATP-binding cassette domain-containing protein [K19229]
- K0J45_12865: ATP-binding cassette domain-containing protein [K19230]
- K0J45_03675: cobalamin-binding protein [K06858]
- K0J45_19375: ABC transporter permease subunit [K09696]
- K0J45_19370: ATP-binding cassette domain-containing protein [K09697; EC 7.2.2.4]
- K0J45_08290: lipoprotein-releasing ABC transporter permease subunit [K09808]
- lolE (K0J45_08300): lipoprotein-releasing ABC transporter permease subunit LolE [K09808]
- lolD (K0J45_08295): lipoprotein-releasing ABC transporter ATP-binding protein LolD [K09810; EC 7.6.2.-]
- ccmD (K0J45_00975): heme exporter protein CcmD [K02196]
- K0J45_00980: heme ABC transporter permease [K02195]
- ccmB (K0J45_00985): heme exporter protein CcmB [K02194]
- ccmA (K0J45_00990): cytochrome c biogenesis heme-transporting ATPase CcmA [K02193; EC 7.6.2.5]
- lptF (K0J45_04765): LPS export ABC transporter permease LptF [K07091]
- lptG (K0J45_04770): LPS export ABC transporter permease LptG [K11720]
- lptB (K0J45_16950): LPS export ABC transporter ATP-binding protein [K06861; EC 7.5.2.5]
- K0J45_01840: ABC transporter permease [K19341]
- K0J45_17425: ABC transporter permease [K19341]
- K0J45_01835: ABC transporter ATP-binding protein [K19340]
- K0J45_17420: ABC transporter ATP-binding protein [K19340]
- ftsX (K0J45_18495): permease-like cell division protein FtsX [K09811]
- ftsE (K0J45_18500): cell division ATP-binding protein FtsE [K09812]
- msbA (K0J45_08320): lipid A export permease/ATP-binding protein MsbA [K11085; EC 7.5.2.6]
- K0J45_04350: ABC transporter ATP-binding protein/permease [K24821]
- K0J45_07330: ABC transporter ATP-binding protein/permease [K18893]
- K0J45_01615: type I secretion system permease/ATPase [K12541]
- K0J45_02610: ATP-binding cassette domain-containing protein [K12541]
- K0J45_02615: ATP-binding cassette domain-containing protein [K12541]
- cydC (K0J45_03130): cysteine/glutathione ABC transporter ATP-binding protein/permease CydC [K16012]
- cydD (K0J45_03125): cysteine/glutathione ABC transporter permease/ATP-binding protein CydD [K16013]
